Organism: Sphingomonas gellani. Proteins placed by automatic annotation (unreviewed entries).

Sub-pathway: isocitrate from oxaloacetate
Step 1 of 2: citrate synthase (unknown stereospecificity) (EC 2.3.3.16); citrate (Si)-synthase (EC 2.3.3.1). Genes: SAMN05192583_2248 (A0A1H8EQI3)
  oxaloacetate + acetyl-CoA + H2O = citrate + CoA + H(+) [RHEA:16845]
Step 2 of 2: aconitate hydratase (EC 4.2.1.3); 2-methylisocitrate dehydratase (EC 4.2.1.99). Genes: SAMN05192583_2140 (A0A1H8EDW5)
  citrate = D-threo-isocitrate [RHEA:10336]
  (2S,3R)-3-hydroxybutane-1,2,3-tricarboxylate = 2-methyl-cis-aconitate + H2O [RHEA:17941]

Sub-pathway: succinate from succinyl-CoA (ligase route)
Step 1 of 1: succinate--CoA ligase (ADP-forming) (EC 6.2.1.5); succinate--CoA ligase (GDP-forming) (EC 6.2.1.4). Genes: sucD (SAMN05192583_1314, A0A1H8BE08)
  succinate + ATP + CoA = succinyl-CoA + ADP + phosphate [RHEA:17661]
  GTP + succinate + CoA = succinyl-CoA + GDP + phosphate [RHEA:22120]
Step 1 of 1: succinate--CoA ligase (ADP-forming) (EC 6.2.1.5); succinate--CoA ligase (GDP-forming) (EC 6.2.1.4); malate--CoA ligase (EC 6.2.1.9). Genes: sucC (SAMN05192583_3641, A0A1H8JM43)
  succinate + ATP + CoA = succinyl-CoA + ADP + phosphate [RHEA:17661]
  GTP + succinate + CoA = succinyl-CoA + GDP + phosphate [RHEA:22120]
  (S)-malate + ATP + CoA = (S)-malyl-CoA + ADP + phosphate [RHEA:26193]

Sub-pathway: fumarate from succinate (eukaryal route)
Step 1 of 1: succinate dehydrogenase (EC 1.3.5.1). Genes: SAMN05192583_1303 (A0A1H8BBT4), SAMN05192583_1309 (A0A1H8BEZ9)
  a quinone + succinate = fumarate + a quinol [RHEA:40523]

Sub-pathway: (S)-malate from fumarate
Step 1 of 1: fumarate hydratase (EC 4.2.1.2). Genes: fumC (SAMN05192583_2663, A0A1H8G1R0)
  (S)-malate = fumarate + H2O [RHEA:12460]

Not placed at a step:
Other members. Genes: SAMN05192583_1302 (A0A1H8BBR4)

Pathway: tricarboxylic acid cycle (carbohydrate metabolism) in Sphingomonas gellani.
